L-histidine biosynthesis in Mycobacteroides franklinii

Class: Amino-acid biosynthesis. Proteins placed by automatic annotation (unreviewed entries).

Sub-pathway: L-histidine from 5-phospho-alpha-D-ribose 1-diphosphate
Step 1 of 9: ATP phosphoribosyltransferase (EC 2.4.2.17). Genes: hisG (CCUG63697_01292, A0A1S1L7X2)
  1-(5-phospho-beta-D-ribosyl)-ATP + diphosphate = 5-phospho-alpha-D-ribose 1-diphosphate + ATP [RHEA:18473]
Step 2 of 9: phosphoribosyl-ATP diphosphatase (EC 3.6.1.31). Genes: hisE (CCUG63697_01291, A0A4R8R982)
  1-(5-phospho-beta-D-ribosyl)-ATP + H2O = 1-(5-phospho-beta-D-ribosyl)-5'-AMP + diphosphate + H(+) [RHEA:22828]
Step 3 of 9: phosphoribosyl-AMP cyclohydrolase (EC 3.5.4.19); phosphoribosyl-ATP diphosphatase (EC 3.6.1.31). Genes: hisI (CCUG63697_03378, A0A4R5P8Y1)
  1-(5-phospho-beta-D-ribosyl)-5'-AMP + H2O = 1-(5-phospho-beta-D-ribosyl)-5-[(5-phospho-beta-D-ribosylamino)methylideneamino]imidazole-4-carboxamide [RHEA:20049]
  1-(5-phospho-beta-D-ribosyl)-ATP + H2O = 1-(5-phospho-beta-D-ribosyl)-5'-AMP + diphosphate + H(+) [RHEA:22828]
Step 4 of 9: 1-(5-phosphoribosyl)-5-[(5-phosphoribosylamino)methylideneamino]imidazole-4-carboxamide isomerase (EC 5.3.1.16); phosphoribosylanthranilate isomerase (EC 5.3.1.24). Genes: priA_1 (CCUG63697_03381, A0A4R8R3U3)
  1-(5-phospho-beta-D-ribosyl)-5-[(5-phospho-beta-D-ribosylamino)methylideneamino]imidazole-4-carboxamide = 5-[(5-phospho-1-deoxy-D-ribulos-1-ylimino)methylamino]-1-(5-phospho-beta-D-ribosyl)imidazole-4-carboxamide [RHEA:15469]
  N-(5-phospho-beta-D-ribosyl)anthranilate = 1-(2-carboxyphenylamino)-1-deoxy-D-ribulose 5-phosphate [RHEA:21540]
Step 5 of 9: imidazole glycerol-phosphate synthase (EC 4.3.2.10). Genes: hisF (CCUG63697_03379, A0A4R8R6N4)
  5-[(5-phospho-1-deoxy-D-ribulos-1-ylimino)methylamino]-1-(5-phospho-beta-D-ribosyl)imidazole-4-carboxamide + L-glutamine = D-erythro-1-(imidazol-4-yl)glycerol 3-phosphate + 5-amino-1-(5-phospho-beta-D-ribosyl)imidazole-4-carboxamide + L-glutamate + H(+) [RHEA:24793]
Step 5 of 9: imidazole glycerol-phosphate synthase (EC 4.3.2.10); glutaminase (EC 3.5.1.2). Genes: hisH (CCUG63697_03382, A0A4R8R1N9)
  5-[(5-phospho-1-deoxy-D-ribulos-1-ylimino)methylamino]-1-(5-phospho-beta-D-ribosyl)imidazole-4-carboxamide + L-glutamine = D-erythro-1-(imidazol-4-yl)glycerol 3-phosphate + 5-amino-1-(5-phospho-beta-D-ribosyl)imidazole-4-carboxamide + L-glutamate + H(+) [RHEA:24793]
  L-glutamine + H2O = L-glutamate + NH4(+) [RHEA:15889]
Step 6 of 9: imidazoleglycerol-phosphate dehydratase (EC 4.2.1.19). Genes: hisB (CCUG63697_03383, A0A1S1L585)
  D-erythro-1-(imidazol-4-yl)glycerol 3-phosphate = 3-(imidazol-4-yl)-2-oxopropyl phosphate + H2O [RHEA:11040]
Step 7 of 9: histidinol-phosphate transaminase (EC 2.6.1.9). Genes: hisC (CCUG63697_03384, A0A4R8QYD1)
  L-histidinol phosphate + 2-oxoglutarate = 3-(imidazol-4-yl)-2-oxopropyl phosphate + L-glutamate [RHEA:23744]
Step 8 of 9: histidinol-phosphatase (EC 3.1.3.15). Genes: hisN (CCUG63697_01765, A0A4R8R2B0)
  L-histidinol phosphate + H2O = L-histidinol + phosphate [RHEA:14465]
Step 9 of 9: histidinol dehydrogenase (EC 1.1.1.23). Genes: hisD (CCUG63697_03385, A0A4V3HUL9)
  L-histidinol + 2 NAD(+) + H2O = L-histidine + 2 NADH + 3 H(+) [RHEA:20641]
